One subsystem of Gut microbiome atlas model msp_0502, a genome-scale metabolic model of unclassified Bacteroides (metagenomic species pangenome msp_0502): 11 reactions.
The model file names no subsystems; reactions are grouped by the subsystem or pathway that their identifiers have in BiGG, VMH, KEGG or MetaCyc, so a group may be only a fragment of its pathway.

1. 1-(5-Phospho-D-ribosyl)-ATP:pyrophosphate phosphoribosyl-transferase, EC 2.4.2.17
   ATP + PRPP → PPi + Phosphoribosyl-ATP  (cytosol)

2. Phosphoribosyl-ATP pyrophosphohydrolase, EC 3.6.1.31
   H2O + Phosphoribosyl-ATP → PPi + Phosphoribosyl-AMP  (cytosol)

3. 1-(5-phospho-D-ribosyl)-AMP 1,6-hydrolase, EC 3.5.4.19
   H2O + Phosphoribosyl-AMP ⇌ phosphoribosylformiminoaicar-phosphate  (cytosol)

4. N-(5'-Phospho-D-ribosylformimino)-5-amino-1-, EC 5.3.1.16
   phosphoribosylformiminoaicar-phosphate ⇌ phosphoribulosylformimino-AICAR-phosphate  (cytosol)

5. Imidazole-glycerol-3-phosphate synthase, EC 2.4.2.-, 4.1.3.-, 4.3.2.10
   L-Glutamine + phosphoribulosylformimino-AICAR-phosphate → L-Glutamate + H+ + D-erythro-imidazol-glycerol-phosphate + AICAR  (cytosol)

6. 5-Formiminotetrahydrofolate:L-glutamate N-formiminotransferase, EC 2.1.2.5
   L-Glutamate + 5-Formiminotetrahydrofolate ⇌ Tetrahydrofolate + N-Formimino-L-glutamate  (cytosol)

7. 5-Amino-2-oxopentanoate:2-oxoglutarate aminotransferase, EC 2.6.1.9
   2-Oxoglutarate + L-histidinol-phosphate ⇌ L-Glutamate + imidazole acetol-phosphate  (cytosol)

8. D-erythro-1-(Imidazol-4-yl)glycerol 3-phosphate hydro-lyase, EC 4.2.1.19
   D-erythro-imidazol-glycerol-phosphate → H2O + imidazole acetol-phosphate  (cytosol)

9. Nalpha-(beta-alanyl)-L-histidine hydrolase, EC 3.4.13.3, 3.4.13.20
   H2O + Carnosine ⇌ beta-Alanine + L-Histidine  (cytosol)

10. 4-imidazolone-5-propanoate amidohydrolase, EC 3.5.2.7
   H2O + 4-Imidazolone-5-propanoate → N-Formimino-L-glutamate  (cytosol)

11. L-Histidinol-phosphate phosphohydrolase, EC 3.1.3.15
   H2O + L-histidinol-phosphate → Phosphate + H+ + L-Histidinol  (cytosol)

Subsystem: Histidine metabolism